Organism: Pseudoxanthomonas spadix BD-a59, genome GCF_000233915.3 (Gammaproteobacteria); 1 of 6 orthologous groups of one pathway present.

- RnfB, Na+-translocating ferredoxin:NAD+ oxidoreductase RNF, RnfB subunit (COG2878; EC 7.2.1.2): DSC_RS05820 (WP_083833489.1, 139 aa)
Not found in this genome: RnfA (COG4657), RnfC (COG4656), RnfD (COG4658), RnfE (COG4660), RnfG (COG4659)

Pathway or system: Na+-translocating Fd:NADH oxidoreductase.
